Pathway: Endocytosis - Papilio machaon (common yellow swallowtail)
KEGG pathway pmac04144
Organism: Papilio machaon (common yellow swallowtail) (Eukaryotes > Animals > Insects > Lepidoptera)
Genes are placed on KEGG's reference pathway by orthology. The organism may not use every step.
Class: Cellular Processes > Transport and catabolism

[Interactions and regulation (reference wiring, genes placed by orthology)]
  babo phosphorylates Smox.
  The complex of EndoA + Cbl binds Egfr.
  The complex of lqf + Eps-15 binds Egfr.
  Cbl group (Cbl, Nedd4, elgi, Smurf, Su(dx), 106714638 [MDM2], 106715656 [TRAF6]) ubiquitinates Egfr.
  Src64B phosphorylates 106713388 [CAV3].
  Vps45 binds Rbsn-5.
  Rbsn-5 binds Past1.
  Past1 binds Rip11.
  Rip11 binds Rab11.
  Vps60 binds Vps4.
  Vps4 binds Vta1.
  106713091 [CHMP7] binds shrb.
  Chmp1 binds the complex of Vps4 + Vta1 and Vps2/CHMP2B.

[Genes]
  Arf51F (106709261): ADP-ribosylation factor 6 [K07941]
  PIP5K59B (106715282): uncharacterized protein LOC106715282 isoform X1 [K00889; EC 2.7.1.68]
  106715649: phospholipase D1-like [K01115; EC 3.1.4.4]
  shi (106719569): dynamin [K01528; EC 3.6.5.5]
  Chc (106714600): clathrin heavy chain isoform X1 [K04646]
  AP-2alpha (106717947): AP-2 complex subunit alpha [K11824]
  AP-2mu (106709189): AP-2 complex subunit mu [K11826]
  AP-2sigma (106708785): AP-2 complex subunit sigma [K11827]
  babo (106717233): activin receptor type-1C isoform X1 [K04674; EC 2.7.11.30]
  Smox (106709465): mothers against decapentaplegic homolog 3 [K23605]
  Egfr (106717252): epidermal growth factor receptor isoform X1 [K04361; EC 2.7.10.1]
  Cbl (106709441): LOW QUALITY PROTEIN: E3 ubiquitin-protein ligase CBL-B-B [K04707; EC 2.3.2.27]
  EndoA (106709994): endophilin-A isoform X1 [K11247]
  Amph (106720399): myc box-dependent-interacting protein 1 isoform X1 [K12562]
  lqf (106721375): epsin-2 [K12471]
  Eps-15 (106718860): epidermal growth factor receptor substrate 15-like 1 [K12472]
  Nedd4 (106716462): E3 ubiquitin-protein ligase Nedd-4 [K10591; EC 2.3.2.26]
  106714638: E3 ubiquitin-protein ligase Mdm2-like isoform X1 [K06643; EC 2.3.2.27]
  106715656: TNF receptor-associated factor 6-like [K03175; EC 2.3.2.27]
  elgi (106714813): E3 ubiquitin-protein ligase NRDP1 isoform X1 [K11981; EC 2.3.2.27]
  Smurf (106717545): E3 ubiquitin-protein ligase SMURF1 [K04678; EC 2.3.2.26]
  Su(dx) (106710825): E3 ubiquitin-protein ligase Su(dx) [K05633; EC 2.3.2.26]
  106710213: low density lipoprotein receptor adapter protein 1-A-like [K12474]
  Dab (106713635): LOW QUALITY PROTEIN: protein disabled-like [K12475]
  Gprk1 (106717955): G protein-coupled receptor kinase 1 isoform X1 [K00910; EC 2.7.11.15]
  krz (106719022): beta-arrestin-1 [K04439]
  106707808: wiskott-Aldrich syndrome protein-like [K23612]
  Arp2 (106708092): actin-related protein 2 [K17260]
  Arp3 (106716591): actin-related protein 3 [K18584]
  Arpc1 (106718952): actin-related protein 2/3 complex subunit 1A [K05757]
  Arpc2 (106720930): actin-related protein 2/3 complex subunit 2 [K05758]
  Arpc3A (106711093): actin-related protein 2/3 complex subunit 3 [K05756]
  Arpc4 (106714584): actin-related protein 2/3 complex subunit 4 [K05755]
  Arpc5 (106710769): actin-related protein 2/3 complex subunit 5 [K05754]
  106708062: LOW QUALITY PROTEIN: heat shock protein 68-like [K03283]
  106712862: heat shock protein 68-like [K03283]
  106713054: heat shock protein 68-like [K03283]
  Hsc70-4 (106720294): heat shock 70 kDa protein cognate 4 isoform X1 [K03283]
  SWIP (106714134): WASH complex subunit 7 isoform X1 [K18465]
  Strump (106719214): WASH complex subunit strumpellin [K18464]
  FAM21 (106708261): WASH complex subunit FAM21 homolog [K18462]
  106718198: WAS protein family homolog 1 isoform X1 [K18461]
  CCDC53 (106719492): WASH complex subunit CCDC53 [K18463]
  cpa (106716574): F-actin-capping protein subunit alpha [K10364]
  cpb (106713172): F-actin-capping protein subunit beta [K10365]
  Vps29 (106713061): vacuolar protein sorting-associated protein 29 [K18467]
  Vps26 (106708029): vacuolar protein sorting-associated protein 26B-like [K18466]
  Vps35 (106718272): LOW QUALITY PROTEIN: vacuolar protein sorting-associated protein 35 [K18468]
  Snx3 (106709544): sorting nexin-12-like [K17918]
  106720592: STAM-binding protein-like [K11866; EC 3.4.19.12]
  Rab7 (106720453): ras-related protein Rab-7a [K07897; EC 3.6.5.2]
  Hrs (106713234): LOW QUALITY PROTEIN: hepatocyte growth factor-regulated tyrosine kinase substrate [K12182]
  TSG101 (106715773): tumor susceptibility gene 101 protein [K12183]
  Mvb12 (106711921): uncharacterized protein LOC106711921 isoform X1 [K12186]
  Vps28 (106716434): vacuolar protein sorting-associated protein 28 homolog [K12184]
  106721067: vacuolar protein sorting-associated protein 28 homolog [K12184]
  Vps37B (106714528): vacuolar protein sorting-associated protein 37B [K12185]
  106715869: vacuolar protein sorting-associated protein 37A-like [K12185]
  lsn (106720835): vacuolar-sorting protein SNF8 isoform X1 [K12188]
  Vps36 (106713525): vacuolar protein-sorting-associated protein 36 [K12190]
  Vps25 (106710474): vacuolar protein-sorting-associated protein 25 [K12189]
  Vps20 (106717508): charged multivesicular body protein 6-A [K12195]
  shrb (106721178): charged multivesicular body protein 4b [K12194]
  Vps24 (106715880): charged multivesicular body protein 3 isoform X1 [K12193]
  Vps2 (106715132): charged multivesicular body protein 2a [K12191]
  CHMP2B (106710593): charged multivesicular body protein 2b-B [K12192]
  106713091: charged multivesicular body protein 7 [K15053]
  Vps4 (106718692): vacuolar protein sorting-associated protein 4A [K12196]
  Vta1 (106714850): vacuolar protein sorting-associated protein VTA1 homolog [K12199]
  Chmp1 (106710959): charged multivesicular body protein 1b [K12197]
  Vps60 (106720672): charged multivesicular body protein 5 [K12198]
  Ist1 (106715987): IST1 homolog [K19476]
  106716639: maspardin-like [K19367]
  Snx1 (106713586): sorting nexin-2 [K17917]
  Snx6 (106721275): sorting nexin-32 isoform X1 [K17920]
  Src64B (106713731): tyrosine-protein kinase Src64B isoform X1 [K05704; EC 2.7.10.2]
  Rho1 (106716548): ras-like GTP-binding protein Rho1 isoform X1 [K04513]
  106713388: caveolin-3-like [K12959]
  Rab5 (106712765): ras-related protein Rab-5B [K07888]
  Rbpn-5 (106710330): rab GTPase-binding effector protein 1 isoform X1 [K12480]
  Rbsn-5 (106720671): rabenosyn-5 [K12481]
  106718938: protein RUFY3-like isoform X1 [K12482]
  Past1 (106715543): EH domain-containing protein 1 isoform X1 [K12483]
  Vps45 (106713001): LOW QUALITY PROTEIN: vacuolar protein sorting-associated protein 45 [K12479]
  106719664: sorting nexin-4-like [K17919]
  Rab10 (106718949): ras-related protein Rab-10 [K07903]
  Rab8 (106712056): ras-related protein Rab-8A isoform X1 [K07901]
  Rab35 (106714559): ras-related protein Rab-35 [K07876]
  Rab11 (106711748): ras-related protein Rab-11A [K07904]
  Rip11 (106708988): rab11 family-interacting protein 2 [K12484]
  Khc (106710651): kinesin heavy chain [K10396; EC 5.6.1.3]
  106719198: rab11 family-interacting protein 4B-like isoform X1 [K12485]
  baz (106720360): partitioning defective 3 homolog isoform X1 [K04237]
  par-6 (106711922): partitioning defective protein 6 [K06093]
  aPKC (106713102): atypical protein kinase C-like [K06069; EC 2.7.11.13]
